LPS core biosynthesis in Puniceibacterium antarcticum

Class: Bacterial outer membrane biogenesis. Proteins placed by automatic annotation (unreviewed entries).

Member: lipid IVA 3-deoxy-D-manno-octulosonic acid transferase (EC 2.4.99.12). Genes: P775_22000 (A0A2G8RAD7), P775_11860 (A0A2G8REI9)
  lipid IVA (E. coli) + CMP-3-deoxy-beta-D-manno-octulosonate = alpha-Kdo-(2->6)-lipid IVA (E. coli) + CMP + H(+) [RHEA:28066]
